MapMan bin: Lipid metabolism > glycerolipid biosynthesis > phosphatidylethanolamine > CDP-ethanolamine pathway > aminoalcohol phosphotransferase
Species: Musa acuminata
Database: MapMan bin assignment (PLAZA 5.0)
Identifier: 5.2.4.1.4
Parent bin: Lipid metabolism > glycerolipid biosynthesis > phosphatidylethanolamine > CDP-ethanolamine pathway

Genes assigned to this bin (2):
- Ma03_g15400
- Ma02_g04300
